Folate Metabolism in Thermoflexibacter ruber GEY DSM 9560
Subsystem of EMBL GEMs Thermoflexibacter ruber GEY DSM 9560, a genome-scale metabolic model of Thermoflexibacter ruber GEY DSM 9560. It holds 15 reactions and 12 genes.
The model file names no subsystems; reactions are grouped by the subsystem or pathway that their identifiers have in BiGG, VMH, KEGG or MetaCyc, so a group may be only a fragment of its pathway.

- 2-Amino-4-hydroxy-6-(erythro-1,2,3-trihydroxypropyl)dihydropteridine triphosphate + 3 H2O → Dihydroneopterin + 2 H+ + 3 Phosphate in the cytosol. Alkaline phosphatase  Dihydroneopterin (EC 3.1.3.1), encoded by WP_091539927.1 or WP_091548739.1.
- 2 H+ + 5forthf c → 5,10-Methenyltetrahydrofolate + Ammonium in the cytosol. Formimidoyltransferase cyclodeaminase reversible (EC 4.3.1.4), no gene assigned.
- H2O + 5,10-Methenyltetrahydrofolate ⇌ 10-Formyltetrahydrofolate + H+ in the cytosol. Methenyltetrahydrofolate cyclohydrolase (EC 3.5.4.9), encoded by WP_091540226.1.
- 10-Formyltetrahydrofolate + H2O → Formate + H+ + 5,6,7,8-Tetrahydrofolate in the cytosol. Formyltetrahydrofolate deformylase (EC 3.5.1.10), encoded by WP_091548128.1.
- ATP + Formate + 5,6,7,8-Tetrahydrofolate → 10-Formyltetrahydrofolate + ADP + Phosphate in the cytosol. Formate-tetrahydrofolate ligase (EC 6.3.4.3), encoded by WP_091540226.1.
- L-Glutamate + 5forthf c ⇌ H+ + 5,6,7,8-Tetrahydrofolate + N-Formimidoyl-L-glutamate in the cytosol. Formimidoyltransferase cyclodeaminase (EC 4.3.1.4), encoded by WP_091545553.1.
- Glycine + NAD+ + 5,6,7,8-Tetrahydrofolate → CO2 + 5,10-Methylenetetrahydrofolate + NADH + Ammonium in the cytosol. Glycine Cleavage System (EC 2.1.2.10), encoded by WP_091549279.1.
- 5,10-Methylenetetrahydrofolate + NADP+ ⇌ 5,10-Methenyltetrahydrofolate + NADPH in the cytosol. Methylenetetrahydrofolate dehydrogenase (NADP) (EC 1.5.1.5), encoded by WP_091540226.1.
- H2O + 5,10-Methenyltetrahydrofolate → 5-Formyltetrahydrofolate + H+ in the cytosol. Tetrahydrofolate aminomethyltransferase (EC 2.1.2.10), encoded by WP_091539271.1.
- 5-Formyltetrahydrofolate + L-Glutamate + H+ → 5,6,7,8-Tetrahydrofolate + N-Formyl-L-glutamate in the cytosol. 5-Formyltetrahydrofolate (EC 2.1.2.5), encoded by WP_091545553.1.
- Glycolaldehyde + H2O + NAD+ → Glycolate + 2 H+ + NADH in the cytosol. Glycolaldehyde dehydrogenase (EC 1.2.1.21), encoded by WP_091538329.1 or WP_091538683.1.
- ATP + 2 Amino 4 hydroxy 6 hydroxymethyl 7 8 dihydropteridine → AMP + H+ + 2 Amino 4 hydroxy 6 hydroxymethyl 7 8 dihydropteridine diphosphate in the cytosol. 2-amino-4-hydroxy-6-hydroxymethyldihydropteridine diphosphokinase, encoded by WP_091544451.1.
- 4-Aminobenzoate + 2 Amino 4 hydroxy 6 hydroxymethyl 7 8 dihydropteridine diphosphate → Dihydropteroate + Diphosphate in the cytosol. Dihydropteroate synthase (EC 2.5.1.15), encoded by WP_091542213.1.
- 7,8-Dihydrofolate + NADP+ ⇌ NADPH + Folate in the cytosol. Dihydrofolate reductase, encoded by WP_091545191.1.
- NADPH + Folate → 7,8-Dihydrofolate + NADP+ in the cytosol. Folate reductase (EC 1.5.1.3), no gene assigned.